Organism: Bifidobacterium magnum. Proteins placed by automatic annotation (unreviewed entries).

Sub-pathway: FAD from FMN
Step 1 of 1: FAD synthase (EC 2.7.7.2); riboflavin kinase (EC 2.7.1.26). Genes: BMAGN_0332 (A0A087BBH1)
  FMN + ATP + H(+) = FAD + diphosphate [RHEA:17237]
  riboflavin + ATP = FMN + ADP + H(+) [RHEA:14357]

Pathway: FAD biosynthesis (cofactor biosynthesis) in Bifidobacterium magnum.
